Organism: Mus musculus (translated from human by orthology)
Modification: phosphorylation
Evidence: text mining, prediction, high-throughput screens or automatic expansion of pathway diagrams; not curated as such by hand; the effect may be indirect

Proteins and sites reported downstream:
1. Arrb1: Ser412 [REACH; PMID 24345643]

Upstream protein: Ptgdr2
Protein name: Prostaglandin D2 receptor 2